# Riboflavin metabolism - Bizionia sp. M204
KEGG pathway bia00740
Organism: Bizionia sp. M204 (Prokaryotes > Bacteria > Bacteroidota > Bizionia)
Projected from a reference pathway through KEGG orthologs, so not all of it need apply to this organism.
Class: Metabolism > Metabolism of cofactors and vitamins

Riboflavin biosynthesis, plants and bacteria, GTP => riboflavin/FMN/FAD (module M00125, partly present):
(1) GTP => 2,5-Diamino-6-(5-phospho-D-ribosylamino)pyrimidin-4(3H)-one. GTP + 4 H2O <=> Formate + 2,5-Diamino-6-(5-phospho-D-ribosylamino)pyrimidin-4(3H)-one + 2 Orthophosphate (R00425, EC 3.5.4.25). Catalysed by 3,4-dihydroxy 2-butanone 4-phosphate synthase / GTP cyclohydrolase II: ribB (GMA17_05625).
(2) 2,5-Diamino-6-(5-phospho-D-ribosylamino)pyrimidin-4(3H)-one => 5-Amino-6-(5'-phosphoribosylamino)uracil. 2,5-Diamino-6-(5-phospho-D-ribosylamino)pyrimidin-4(3H)-one + H2O <=> 5-Amino-6-(5'-phosphoribosylamino)uracil + Ammonia (R03459, EC 3.5.4.26). Catalysed by diaminohydroxyphosphoribosylaminopyrimidine deaminase / 5-amino-6-(5-phosphoribosylamino)uracil reductase: ribD (GMA17_02370).
(3) 5-Amino-6-(5'-phosphoribosylamino)uracil => 5-Amino-6-(5'-phospho-D-ribitylamino)uracil. 5-Amino-6-(5'-phospho-D-ribitylamino)uracil + NADP+ <=> 5-Amino-6-(5'-phosphoribosylamino)uracil + NADPH + H+ (R03458, EC 1.1.1.193). Catalysed by diaminohydroxyphosphoribosylaminopyrimidine deaminase / 5-amino-6-(5-phosphoribosylamino)uracil reductase: ribD.
(4) 5-Amino-6-(5'-phospho-D-ribitylamino)uracil => 5-Amino-6-(1-D-ribitylamino)uracil. Reaction R07280. No gene is listed for this step.
(5) New starting compound: D-Ribulose 5-phosphate => L-3,4-Dihydroxybutan-2-one 4-phosphate. D-Ribulose 5-phosphate <=> L-3,4-Dihydroxybutan-2-one 4-phosphate + Formate (R07281, EC 4.1.99.12). Catalysed by 3,4-dihydroxy 2-butanone 4-phosphate synthase / GTP cyclohydrolase II: ribB.
(6) 5-Amino-6-(1-D-ribitylamino)uracil + L-3,4-Dihydroxybutan-2-one 4-phosphate => 6,7-Dimethyl-8-(D-ribityl)lumazine. 5-Amino-6-(1-D-ribitylamino)uracil + L-3,4-Dihydroxybutan-2-one 4-phosphate <=> 6,7-Dimethyl-8-(D-ribityl)lumazine + 2 H2O + Orthophosphate (R04457, EC 2.5.1.78). Catalysed by 6,7-dimethyl-8-ribityllumazine synthase: GMA17_07675.
(7) 6,7-Dimethyl-8-(D-ribityl)lumazine => Riboflavin. 2 6,7-Dimethyl-8-(D-ribityl)lumazine <=> Riboflavin + 5-Amino-6-(1-D-ribitylamino)uracil (R00066, EC 2.5.1.9). Catalysed by riboflavin synthase: GMA17_13270.
(8) Riboflavin => FMN. ATP + Riboflavin <=> ADP + FMN (R00549, EC 2.7.1.26). Catalysed by riboflavin kinase / FMN adenylyltransferase: GMA17_14265.
(9) FMN => FAD. ATP + FMN <=> Diphosphate + FAD (R00161, EC 2.7.7.2). Catalysed by riboflavin kinase / FMN adenylyltransferase: GMA17_14265.

Compounds on the reference map, across all species:
FAD; GTP; FMN; D-Ribulose 5-phosphate; Dimethylallyl diphosphate; Riboflavin; Ribitol; Reduced riboflavin; 5-Amino-6-(5'-phosphoribosylamino)uracil; 2,5-Diamino-6-(5-phospho-D-ribosylamino)pyrimidin-4(3H)-one; FADH2; Prenol; Lumichrome; Reduced FMN; Dimethylbenzimidazole; 6,7-Dimethyl-8-(D-ribityl)lumazine; 5-Amino-6-(5'-phospho-D-ribitylamino)uracil; 5-Amino-6-(1-D-ribitylamino)uracil; 7-Hydroxy-6-methyl-8-ribityllumazine; L-3,4-Dihydroxybutan-2-one 4-phosphate; 2-Amino-5-formylamino-6-(5-phospho-D-ribosylamino)pyrimidin-4(3H)-one; 2,5-Diamino-6-(5-phospho-D-ribitylamino)pyrimidin-4(3H)-one; Dimethylallyl phosphate; Prenylated FMNH2

Related pathways:
* Pentose phosphate pathway; Pentose and glucuronate interconversions; Purine metabolism; Porphyrin metabolism; Terpenoid backbone biosynthesis
